1-deoxy-D-xylulose 5-phosphate biosynthesis in Streptomonospora salina

Class: Metabolic intermediate biosynthesis. Proteins placed by automatic annotation (unreviewed entries).

Sub-pathway: 1-deoxy-D-xylulose 5-phosphate from D-glyceraldehyde 3-phosphate and pyruvate
Step 1 of 1: 1-deoxy-D-xylulose-5-phosphate synthase (EC 2.2.1.7). Genes: dxs (HNR25_005072, A0A841EJP4)
  D-glyceraldehyde 3-phosphate + pyruvate + H(+) = 1-deoxy-D-xylulose 5-phosphate + CO2 [RHEA:12605]
